Organism: Physcomitrium patens
Source: MapMan bin assignment (MapMan store resource 542)

Genes assigned to this bin (1):
- pp3c1_20100v3.1

MapMan bin: Protein biosynthesis > organelle machinery > mitochondrial ribosome biogenesis > large ribosomal subunit proteome > component mL43
Identifier: 17.6.1.2.33
Parent bin: Protein biosynthesis > organelle machinery > mitochondrial ribosome biogenesis > large ribosomal subunit proteome
